Pathway: Porphyrin metabolism - Streptomyces decoyicus
KEGG pathway sdw00860
Organism: Streptomyces decoyicus (Prokaryotes > Bacteria > Actinomycetota > Streptomyces)
Projected from a reference pathway through KEGG orthologs, so not all of it need apply to this organism.
Class: Metabolism > Metabolism of cofactors and vitamins

Cobalamin biosynthesis, cobyrinate a,c-diamide => cobalamin (module M00122, complete in this genome)
1) Cob(II)yrinate a,c diamide => Adenosyl cobyrinate a,c diamide. 2 ATP + 2 Cob(II)yrinate a,c diamide + [Reduced NADPH---hemoprotein reductase] <=> 2 Triphosphate + 2 Adenosyl cobyrinate a,c diamide + [Oxidized NADPH---hemoprotein reductase] (R12184, EC 2.5.1.17). Catalysed by cob(I)alamin adenosyltransferase: K7C20_25375; cob(I)alamin adenosyltransferase: cobO (K7C20_08815).
2) Adenosyl cobyrinate a,c diamide => Adenosyl cobyrinate hexaamide. Adenosyl cobyrinate a,c diamide + 4 L-Glutamine + 4 ATP + 4 H2O <=> Adenosyl cobyrinate hexaamide + 4 L-Glutamate + 4 Orthophosphate + 4 ADP (R05225, EC 6.3.5.10). Catalysed by adenosylcobyric acid synthase: K7C20_08805.
3) Adenosyl cobyrinate hexaamide => Adenosyl cobinamide. ATP + Adenosyl cobyrinate hexaamide + (R)-1-Aminopropan-2-ol <=> ADP + Orthophosphate + Adenosyl cobinamide (R07302, EC 6.3.1.10). Catalysed by adenosylcobinamide-phosphate synthase: K7C20_08800.
4) Adenosyl cobinamide => Adenosyl cobinamide phosphate. Adenosyl cobinamide + ATP <=> Adenosyl cobinamide phosphate + ADP (R05221, EC 2.7.1.156). Catalysed by adenosylcobinamide kinase / adenosylcobinamide-phosphate guanylyltransferase: K7C20_10310. Alternatively: Adenosyl cobinamide + GTP <=> Adenosyl cobinamide phosphate + GDP (R06558, EC 2.7.1.156). Catalysed by adenosylcobinamide kinase / adenosylcobinamide-phosphate guanylyltransferase: K7C20_10310.
  Alternative to steps 3-4: Adenosyl cobyrinate hexaamide => Adenosyl cobinamide phosphate. Adenosyl cobyrinate hexaamide + D-1-Aminopropan-2-ol O-phosphate + ATP <=> Adenosyl cobinamide phosphate + ADP + Orthophosphate (R06529, EC 6.3.1.10). Catalysed by adenosylcobinamide-phosphate synthase: K7C20_08800.
5) Adenosyl cobinamide phosphate => Adenosine-GDP-cobinamide. Adenosyl cobinamide phosphate + GTP <=> Adenosine-GDP-cobinamide + Diphosphate (R05222, EC 2.7.7.62). Catalysed by adenosylcobinamide kinase / adenosylcobinamide-phosphate guanylyltransferase: K7C20_10310.
6) New starting compound: Dimethylbenzimidazole => N1-(5-Phospho-alpha-D-ribosyl)-5,6-dimethylbenzimidazole. Nicotinate D-ribonucleotide + Dimethylbenzimidazole <=> Nicotinate + N1-(5-Phospho-alpha-D-ribosyl)-5,6-dimethylbenzimidazole + H+ (R04148, EC 2.4.2.21). Catalysed by nicotinate-nucleotide--dimethylbenzimidazole phosphoribosyltransferase: cobT (K7C20_06570), cobT (K7C20_10320).
7) N1-(5-Phospho-alpha-D-ribosyl)-5,6-dimethylbenzimidazole => alpha-Ribazole. N1-(5-Phospho-alpha-D-ribosyl)-5,6-dimethylbenzimidazole + H2O <=> alpha-Ribazole + Orthophosphate (R04594, EC 3.1.3.73). Catalysed by ribonuclease H / adenosylcobalamin/alpha-ribazole phosphatase: K7C20_11020.
8) Adenosine-GDP-cobinamide + alpha-Ribazole => Cobamide coenzyme. Cobamide coenzyme + GMP <=> Adenosine-GDP-cobinamide + alpha-Ribazole (R05223, EC 2.7.8.26). Catalysed by adenosylcobinamide-GDP ribazoletransferase: K7C20_10340.

Heme biosynthesis, bacteria, glutamyl-tRNA => coproporphyrin III => heme (module M00926, complete in this genome)
1) L-Glutamyl-tRNA(Glu) => (S)-4-Amino-5-oxopentanoate. L-Glutamyl-tRNA(Glu) + NADPH + H+ <=> (S)-4-Amino-5-oxopentanoate + tRNA(Glu) + NADP+ (R04109, EC 1.2.1.70). Catalysed by glutamyl-tRNA reductase: K7C20_17340.
2) (S)-4-Amino-5-oxopentanoate => 5-Aminolevulinate. 5-Aminolevulinate <=> (S)-4-Amino-5-oxopentanoate (R02272, EC 5.4.3.8). Catalysed by glutamate-1-semialdehyde 2,1-aminomutase: hemL (K7C20_17200).
3) 5-Aminolevulinate => Porphobilinogen. 2 5-Aminolevulinate <=> Porphobilinogen + 2 H2O (R00036, EC 4.2.1.24). Catalysed by porphobilinogen synthase: hemB (K7C20_17305).
4) Porphobilinogen => Hydroxymethylbilane. 4 Porphobilinogen + H2O <=> Hydroxymethylbilane + 4 Ammonia (R00084, EC 2.5.1.61). Catalysed by hydroxymethylbilane synthase: hemC (K7C20_17335), hemC (K7C20_01690).
5) Hydroxymethylbilane => Uroporphyrinogen III. Hydroxymethylbilane <=> Uroporphyrinogen III + H2O (R03165, EC 4.2.1.75). Catalysed by uroporphyrinogen-III synthase: K7C20_14110; uroporphyrinogen III methyltransferase / synthase: K7C20_17330.
6) Uroporphyrinogen III => Coproporphyrinogen III. Uroporphyrinogen III <=> Coproporphyrinogen III + 4 CO2 (R03197, EC 4.1.1.37). Catalysed by uroporphyrinogen decarboxylase: hemE (K7C20_28510).
7) Coproporphyrinogen III => Coproporphyrin III. Coproporphyrinogen III + 3 Oxygen <=> Coproporphyrin III + 3 Hydrogen peroxide (R04178, EC 1.3.3.15). Catalysed by protoporphyrinogen/coproporphyrinogen III oxidase: hemG (K7C20_28525).
8) Coproporphyrin III => Fe-coproporphyrin III. Fe-coproporphyrin III + 2 H+ <=> Coproporphyrin III + Fe2+ (R11329, EC 4.99.1.9). Catalysed by protoporphyrin/coproporphyrin ferrochelatase: K7C20_27650.
9) Fe-coproporphyrin III => Heme. Fe-coproporphyrin III + 2 Hydrogen peroxide <=> Heme + 2 CO2 + 4 H2O (R11522, EC 1.3.98.5). Catalysed by hydrogen peroxide-dependent heme synthase: K7C20_28530.

Siroheme biosynthesis, glutamyl-tRNA => siroheme (module M00846, complete in this genome)
1) L-Glutamyl-tRNA(Glu) => (S)-4-Amino-5-oxopentanoate. Reaction R04109 (K7C20_17340), as in step 1 of module M00926.
2) (S)-4-Amino-5-oxopentanoate => 5-Aminolevulinate. Reaction R02272 (hemL), as in step 2 of module M00926.
3) 5-Aminolevulinate => Porphobilinogen. Reaction R00036 (hemB), as in step 3 of module M00926.
4) Porphobilinogen => Hydroxymethylbilane. Reaction R00084 (hemC), as in step 4 of module M00926.
5) Hydroxymethylbilane => Uroporphyrinogen III. Reaction R03165 (K7C20_14110, K7C20_17330), as in step 5 of module M00926.
6) Uroporphyrinogen III => Precorrin 2. 2 S-Adenosyl-L-methionine + Uroporphyrinogen III <=> 2 S-Adenosyl-L-homocysteine + Precorrin 2 (R03194, EC 2.1.1.107). Catalysed by uroporphyrin-III C-methyltransferase / precorrin-2 dehydrogenase / sirohydrochlorin ferrochelatase: cobA (K7C20_06565); uroporphyrinogen III methyltransferase / synthase: K7C20_17330.
7) Precorrin 2 => Sirohydrochlorin. Precorrin 2 + NAD+ <=> Sirohydrochlorin + NADH + H+ (R03947, EC 1.3.1.76). Catalysed by uroporphyrin-III C-methyltransferase / precorrin-2 dehydrogenase / sirohydrochlorin ferrochelatase: cobA.
8) Sirohydrochlorin => Siroheme. Siroheme + 2 H+ <=> Fe2+ + Sirohydrochlorin (R02864, EC 4.99.1.4). Catalysed by uroporphyrin-III C-methyltransferase / precorrin-2 dehydrogenase / sirohydrochlorin ferrochelatase: cobA.

Cobalamin biosynthesis, anaerobic, uroporphyrinogen III => sirohydrochlorin => cobyrinate a,c-diamide (module M00924, partly present)
1) Uroporphyrinogen III => Precorrin 2. Reaction R03194 (cobA, K7C20_17330), as in step 6 of module M00846.
2) Precorrin 2 => Sirohydrochlorin. Reaction R03947 (cobA), as in step 7 of module M00846.
3) Sirohydrochlorin => Cobalt-sirohydrochlorin. Sirohydrochlorin + Cobalt ion <=> Cobalt-sirohydrochlorin + 2 H+ (R05807, EC 4.99.1.3). Catalysed by sirohydrochlorin cobaltochelatase: K7C20_08835.
4) Cobalt-sirohydrochlorin => Cobalt-factor III. Cobalt-sirohydrochlorin + S-Adenosyl-L-methionine <=> Cobalt-factor III + S-Adenosyl-L-homocysteine (R05808, EC 2.1.1.151). Catalysed by precorrin-2 C20-methyltransferase / precorrin-3B C17-methyltransferase: K7C20_18425.
5) Cobalt-factor III => Cobalt-precorrin 4. Reaction R11580. No gene is listed for this step.
6) Cobalt-precorrin 4 => Cobalt-precorrin 5A. Cobalt-precorrin 4 + S-Adenosyl-L-methionine <=> Cobalt-precorrin 5A + S-Adenosyl-L-homocysteine (R05810, EC 2.1.1.271). Catalysed by precorrin-4/cobalt-precorrin-4 C11-methyltransferase: cobM (K7C20_18480).
7) Cobalt-precorrin 5A => Cobalt-precorrin 5B. Reaction R07772. No gene is listed for this step.
8) Cobalt-precorrin 5B => Cobalt-precorrin 6. Cobalt-precorrin 5B + S-Adenosyl-L-methionine <=> Cobalt-precorrin 6 + S-Adenosyl-L-homocysteine (R07773, EC 2.1.1.195). Catalysed by cobalt-precorrin-5B (C1)-methyltransferase: K7C20_18465.
9) Cobalt-precorrin 6 => Cobalt-dihydro-precorrin 6. Cobalt-precorrin 6 + NADH + H+ <=> Cobalt-dihydro-precorrin 6 + NAD+ (R05812, EC 1.3.1.106). Catalysed by precorrin-6A/cobalt-precorrin-6A reductase: K7C20_18460.
10) Cobalt-dihydro-precorrin 6 => Cobalt-precorrin 7. Cobalt-dihydro-precorrin 6 + S-Adenosyl-L-methionine <=> Cobalt-precorrin 7 + S-Adenosyl-L-homocysteine + CO2 (R07774, EC 2.1.1.196). Catalysed by precorrin-6B C5,15-methyltransferase / cobalt-precorrin-6B C5,C15-methyltransferase: K7C20_18485, cbiE (K7C20_06575).
11) Cobalt-precorrin 7 => Cobalt-precorrin 8. Cobalt-precorrin 7 + S-Adenosyl-L-methionine <=> Cobalt-precorrin 8 + S-Adenosyl-L-homocysteine (R07775, EC 2.1.1.289). Catalysed by precorrin-6B C5,15-methyltransferase / cobalt-precorrin-6B C5,C15-methyltransferase: K7C20_18485, cbiE.
12) Cobalt-precorrin 8 <=> Cobyrinate (R05814, EC 5.4.99.60). Catalysed by precorrin-8X/cobalt-precorrin-8 methylmutase: K7C20_18420.
13) Cobyrinate => Cob(II)yrinate a,c diamide. Cobyrinate + 2 L-Glutamine + 2 ATP + 2 H2O <=> Cob(II)yrinate a,c diamide + 2 L-Glutamate + 2 ADP + 2 Orthophosphate (R05815, EC 6.3.5.11). Catalysed by cobyrinic acid a,c-diamide synthase: K7C20_08820.

Cobalamin biosynthesis, aerobic, uroporphyrinogen III => precorrin 2 => cobyrinate a,c-diamide (module M00925, partly present)
1) Uroporphyrinogen III => Precorrin 2. Reaction R03194 (cobA, K7C20_17330), as in step 6 of module M00846.
2) Precorrin 2 => Precorrin 3A. S-Adenosyl-L-methionine + Precorrin 2 <=> S-Adenosyl-L-homocysteine + Precorrin 3A + H+ (R03948, EC 2.1.1.130). Catalysed by precorrin-2 C20-methyltransferase / precorrin-3B C17-methyltransferase: K7C20_18425.
3) Precorrin 3A => Precorrin 3B. Precorrin 3A + Oxygen + NADH + H+ <=> Precorrin 3B + NAD+ + H2O (R05217, EC 1.14.13.83). Catalysed by precorrin-3B synthase: cobG (K7C20_18415).
4) Precorrin 3B => Precorrin 4. S-Adenosyl-L-methionine + Precorrin 3B <=> S-Adenosyl-L-homocysteine + Precorrin 4 (R05180, EC 2.1.1.131). Catalysed by precorrin-2 C20-methyltransferase / precorrin-3B C17-methyltransferase: K7C20_18425.
5) Precorrin 4 => Precorrin 5. S-Adenosyl-L-methionine + Precorrin 4 <=> S-Adenosyl-L-homocysteine + Precorrin 5 (R05181, EC 2.1.1.133). Catalysed by precorrin-4/cobalt-precorrin-4 C11-methyltransferase: cobM.
6) Precorrin 5 => Precorrin 6X. Reaction R05219. No gene is listed for this step.
7) Precorrin 6X => Precorrin 6Y. Precorrin 6Y + NADP+ <=> Precorrin 6X + NADPH + H+ (R05150, EC 1.3.1.54). Catalysed by precorrin-6A/cobalt-precorrin-6A reductase: K7C20_18460.
8) Precorrin 6Y => Precorrin 8X. 2 S-Adenosyl-L-methionine + Precorrin 6Y <=> 2 S-Adenosyl-L-homocysteine + Precorrin 8X + CO2 (R05149, EC 2.1.1.132). Catalysed by precorrin-6B C5,15-methyltransferase / cobalt-precorrin-6B C5,C15-methyltransferase: K7C20_18485, cbiE.
9) Precorrin 8X <=> Hydrogenobyrinate (R05177, EC 5.4.99.61). Catalysed by precorrin-8X/cobalt-precorrin-8 methylmutase: K7C20_18420.
10) Hydrogenobyrinate => Hydrogenobyrinate a,c diamide. Hydrogenobyrinate + 2 L-Glutamine + 2 ATP + 2 H2O <=> Hydrogenobyrinate a,c diamide + 2 Orthophosphate + 2 L-Glutamate + 2 ADP (R05224, EC 6.3.5.9). Catalysed by cobyrinic acid a,c-diamide synthase: K7C20_08820.
11) Hydrogenobyrinate a,c diamide => Cob(II)yrinate a,c diamide. Hydrogenobyrinate a,c diamide + Cobalt ion + ATP + H2O <=> Cob(II)yrinate a,c diamide + Orthophosphate + ADP + H+ (R05227, EC 6.6.1.2). Catalysed by cobaltochelatase CobN: cobN (K7C20_18410).

Heme biosynthesis, plants and bacteria, glutamate => heme (module M00121, partly present)
1) L-Glutamate => L-Glutamyl-tRNA(Glu). tRNA(Glu) + L-Glutamate + ATP <=> L-Glutamyl-tRNA(Glu) + Diphosphate + AMP (R05578, EC 6.1.1.17). Catalysed by glutamyl-tRNA synthetase: gltX (K7C20_26270).
2) L-Glutamyl-tRNA(Glu) => (S)-4-Amino-5-oxopentanoate. Reaction R04109 (K7C20_17340), as in step 1 of module M00926.
3) (S)-4-Amino-5-oxopentanoate => 5-Aminolevulinate. Reaction R02272 (hemL), as in step 2 of module M00926.
4) 5-Aminolevulinate => Porphobilinogen. Reaction R00036 (hemB), as in step 3 of module M00926.
5) Porphobilinogen => Hydroxymethylbilane. Reaction R00084 (hemC), as in step 4 of module M00926.
6) Hydroxymethylbilane => Uroporphyrinogen III. Reaction R03165 (K7C20_14110, K7C20_17330), as in step 5 of module M00926.
7) Uroporphyrinogen III => Coproporphyrinogen III. Reaction R03197 (hemE), as in step 6 of module M00926.
8) Coproporphyrinogen III => Protoporphyrinogen IX. Reaction R03220 or R06895. No gene is listed for this step.
9) Protoporphyrinogen IX => Protoporphyrin. Protoporphyrinogen IX + 3 Oxygen <=> Protoporphyrin + 3 Hydrogen peroxide (R03222, EC 1.3.3.4). Catalysed by protoporphyrinogen/coproporphyrinogen III oxidase: hemG.
10) Protoporphyrin => Heme. Protoporphyrin + Fe2+ <=> Heme + 2 H+ (R00310, EC 4.98.1.1). Catalysed by protoporphyrin/coproporphyrin ferrochelatase: K7C20_27650.

Further reactions
  Cob(I)yrinate a,c diamide => Adenosyl cobyrinate a,c diamide. Cob(I)yrinate a,c diamide + ATP <=> Adenosyl cobyrinate a,c diamide + Triphosphate (R05220, EC 2.5.1.17). Catalysed by cob(I)alamin adenosyltransferase: K7C20_25375; cob(I)alamin adenosyltransferase: cobO.
  Uroporphyrinogen I => Coproporphyrinogen I. Uroporphyrinogen I <=> Coproporphyrinogen I + 4 CO2 (R04972, EC 4.1.1.37). Catalysed by uroporphyrinogen decarboxylase: hemE.
  Protoporphyrin => Magnesium protoporphyrin. ATP + Protoporphyrin + Magnesium cation + H2O <=> ADP + Orthophosphate + Magnesium protoporphyrin + 2 H+ (R03877, EC 6.6.1.1). Catalysed by magnesium chelatase subunit D: K7C20_08810.
  Fe2+ => Fe3+. Oxygen + 4 Fe2+ + 4 H+ <=> 4 Fe3+ + 2 H2O (R00078, EC 1.16.3.1). Catalysed by bacterioferritin: K7C20_28020, bfr (K7C20_10045); multicopper oxidase: K7C20_10635.
  Biliverdin => Bilirubin. Bilirubin + Oxidised coenzyme F420-(gamma-Glu)n <=> Biliverdin + Reduced coenzyme F420-(gamma-Glu)n (R12481, EC 1.3.98.-). Catalysed by F420H(2)-dependent biliverdin reductase: K7C20_17925, K7C20_07895.
  Heme => Heme O. Heme + H2O + trans,trans-Farnesyl diphosphate <=> Heme O + Diphosphate (R07411, EC 2.5.1.141). Catalysed by heme o synthase: K7C20_09075.
  Heme O => Heme A. Heme O + H2O + 2 Acceptor <=> Heme A + 2 Reduced acceptor (R07412, EC 1.17.99.9). Catalysed by heme a synthase: K7C20_09060.
  Heme => Biliverdin + Fe2+. Heme + 6 Reduced ferredoxin + 3 Oxygen + 6 H+ <=> Biliverdin + Fe2+ + CO + 6 Oxidized ferredoxin + 3 H2O (R11579, EC 1.14.15.20). Catalysed by heme oxygenase (biliverdin-producing, ferredoxin): K7C20_10750.
  Cob(I)alamin => Cobamide coenzyme. ATP + Cob(I)alamin <=> Triphosphate + Cobamide coenzyme (R01492, EC 2.5.1.17). Catalysed by cob(I)alamin adenosyltransferase: K7C20_25375; cob(I)alamin adenosyltransferase: cobO.
  Cobinamide => Adenosyl cobinamide. ATP + Cobinamide <=> Triphosphate + Adenosyl cobinamide (R07268, EC 2.5.1.17). Catalysed by cob(I)alamin adenosyltransferase: K7C20_25375; cob(I)alamin adenosyltransferase: cobO.

Modules complete in this genome
  Cobalamin biosynthesis, cobyrinate a,c-diamide => cobalamin (M00122)
  Siroheme biosynthesis, glutamyl-tRNA => siroheme (M00846)
  Heme biosynthesis, bacteria, glutamyl-tRNA => coproporphyrin III => heme (M00926)
